Ribosome 50S subunit in Elusimicrobium minutum Pei191

Genome GCF_000020145.1 (Other_Bacteria); 32 of 33 orthologous groups present.

- RplA, Ribosomal protein L1 (COG0081): EMIN_RS07590 (WP_012415652.1, 226 aa)
- RplB, Ribosomal protein L2 (COG0090): EMIN_RS07190 (WP_012415579.1, 279 aa)
- RplC, Ribosomal protein L3 (COG0087): EMIN_RS07205 (WP_012415582.1, 259 aa)
- RplD, Ribosomal protein L4 (COG0088): EMIN_RS07200 (WP_012415581.1, 211 aa)
- RplE, Ribosomal protein L5 (COG0094): EMIN_RS07145 (WP_012415570.1, 192 aa)
- RplF, Ribosomal protein L6P/L9E (COG0097): EMIN_RS07135 (WP_012415567.1, 184 aa)
- RplI, Ribosomal protein L9 (COG0359): EMIN_RS06900 (WP_012415520.1, 152 aa)
- RplJ, Ribosomal protein L10 (COG0244): EMIN_RS07265 (WP_012415594.1, 173 aa)
- RplK, Ribosomal protein L11 (COG0080): EMIN_RS07595 (WP_012415653.1, 144 aa)
- RplL, Ribosomal protein L7/L12 (COG0222): EMIN_RS07260 (WP_012415593.1, 126 aa)
- RplM, Ribosomal protein L13 (COG0102): EMIN_RS07895 (WP_012415707.1, 144 aa)
- RplN, Ribosomal protein L14 (COG0093): EMIN_RS07155 (WP_012415572.1, 122 aa)
- RplO, Ribosomal protein L15 (COG0200): EMIN_RS07120 (WP_012415564.1, 151 aa)
- RplP, Ribosomal protein L16/L10AE (COG0197): EMIN_RS07170 (WP_012415575.1, 136 aa)
- RplQ, Ribosomal protein L17 (COG0203): EMIN_RS07065 (WP_012415553.1, 114 aa)
- RplR, Ribosomal protein L18 (COG0256): EMIN_RS07130 (WP_012415566.1, 121 aa)
- RplS, Ribosomal protein L19 (COG0335): EMIN_RS03815 (WP_012414909.1, 141 aa)
- RplT, Ribosomal protein L20 (COG0292): EMIN_RS01775 (WP_012414522.1, 118 aa)
- RplU, Ribosomal protein L21 (COG0261): EMIN_RS00455 (WP_012414271.1, 104 aa)
- RplV, Ribosomal protein L22 (COG0091): EMIN_RS07180 (WP_012415577.1, 118 aa)
- RplW, Ribosomal protein L23 (COG0089): EMIN_RS07195 (WP_012415580.1, 98 aa)
- RplX, Ribosomal protein L24 (COG0198): EMIN_RS07150 (WP_012415571.1, 101 aa)
- RplY, Ribosomal protein L25 (general stress protein Ctc) (COG1825): EMIN_RS06570 (WP_012415456.1, 219 aa)
- RpmA, Ribosomal protein L27 (COG0211): EMIN_RS00460 (WP_012414272.1, 114 aa)
- RpmB, Ribosomal protein L28 (COG0227): EMIN_RS08535 (WP_012414254.1, 64 aa)
- RpmC, Ribosomal protein L29 (COG0255): EMIN_RS07165 (WP_012415574.1, 67 aa)
- RpmE, Ribosomal protein L31 (COG0254): EMIN_RS08585 (WP_012415097.1, 115 aa)
- RpmF, Ribosomal protein L32 (COG0333): EMIN_RS03390 (WP_012414827.1, 68 aa)
- RpmG, Ribosomal protein L33 (COG0267): EMIN_RS07620 (WP_012415657.1, 54 aa)
- RpmH, Ribosomal protein L34 (COG0230): EMIN_RS08625 (WP_012415431.1, 45 aa)
- RpmI, Ribosomal protein L35 (COG0291): EMIN_RS01770 (WP_012414521.1, 67 aa)
- RpmJ, Ribosomal protein L36 (COG0257): EMIN_RS08795 (WP_012415558.1, 37 aa)
Not found in this genome: RpmD (COG1841)
